Organism: Thermochromatium tepidum ATCC 43061, genome GCF_009664085.1 (Gammaproteobacteria); 3 of 4 orthologous groups of one pathway present.

- ProB, Glutamate 5-kinase (COG0263; EC 2.7.2.11): E6P07_RS06415 (WP_153974846.1, 374 aa)
- ProA, Gamma-glutamyl phosphate reductase (COG0014; EC 1.2.1.41): E6P07_RS00860 (WP_153976107.1, 424 aa)
- ProC, Pyrroline-5-carboxylate reductase (COG0345; EC 1.5.1.2): E6P07_RS10955 (WP_153975640.1, 276 aa)
Not found in this genome: OCDMu (COG2423)

Pathway or system: Proline biosynthesis.
